MapMan bin: Secondary metabolism > phenolics > flavonoid biosynthesis > isoflavonoids > isoflavone synthase
Species: Eragrostis curvula
Database: MapMan bin assignment (PLAZA 5.0)
Identifier: 9.2.2.9.1
Parent bin: Secondary metabolism > phenolics > flavonoid biosynthesis > isoflavonoids

Genes assigned to this bin (1):
- EJB05_41559
